A KEGG organism pathway
Organism: Ancylobacter polymorphus (Prokaryotes > Bacteria > Alphaproteobacteria > Ancylobacter)
Projected from a reference pathway through KEGG orthologs, so not all of it need apply to this organism.

## Reaction sequence 1
1. L-Glutamate => N-Acetyl-L-glutamate. Acetyl-CoA + L-Glutamate <=> CoA + N-Acetyl-L-glutamate (R00259, EC 2.3.1.1). Catalysed by glutamate N-acetyltransferase / amino-acid N-acetyltransferase: argJ (K9D25_10750).
2. N-Acetyl-L-glutamate => N-Acetyl-L-glutamate 5-phosphate. ATP + N-Acetyl-L-glutamate <=> ADP + N-Acetyl-L-glutamate 5-phosphate (R02649, EC 2.7.2.8). Catalysed by acetylglutamate kinase: argB (K9D25_05440).
3. N-Acetyl-L-glutamate 5-phosphate => N-Acetyl-L-glutamate 5-semialdehyde. N-Acetyl-L-glutamate 5-semialdehyde + Orthophosphate + NADP+ <=> N-Acetyl-L-glutamate 5-phosphate + NADPH + H+ (R03443, EC 1.2.1.38). Catalysed by N-acetyl-gamma-glutamyl-phosphate reductase: argC (K9D25_18100).
4. N-Acetyl-L-glutamate 5-semialdehyde => N-Acetylornithine. N-Acetylornithine + 2-Oxoglutarate <=> N-Acetyl-L-glutamate 5-semialdehyde + L-Glutamate (R02283, EC 2.6.1.11). Catalysed by acetylornithine/N-succinyldiaminopimelate aminotransferase: K9D25_02720.
5. N-Acetylornithine => L-Ornithine. N-Acetylornithine + H2O <=> Acetate + L-Ornithine (R00669, EC 3.5.1.16). Catalysed by acetylornithine deacetylase: argE (K9D25_02705), argE (K9D25_06735), argE (K9D25_16680), argE (K9D25_22650). Alternatively: N-Acetylornithine + L-Glutamate <=> L-Ornithine + N-Acetyl-L-glutamate (R02282, EC 2.3.1.35). Catalysed by glutamate N-acetyltransferase / amino-acid N-acetyltransferase: argJ.

## Reaction sequence 2
1. Carbamoyl phosphate + L-Ornithine => L-Citrulline. Carbamoyl phosphate + L-Ornithine <=> Orthophosphate + L-Citrulline (R01398, EC 2.1.3.3). Catalysed by ornithine carbamoyltransferase: argF (K9D25_02715).
2. L-Citrulline + L-Aspartate => N-(L-Arginino)succinate. ATP + L-Citrulline + L-Aspartate <=> AMP + Diphosphate + N-(L-Arginino)succinate (R01954, EC 6.3.4.5). Catalysed by argininosuccinate synthase: K9D25_07815.
3. N-(L-Arginino)succinate => L-Arginine + Fumarate. N-(L-Arginino)succinate <=> Fumarate + L-Arginine (R01086, EC 4.3.2.1). Catalysed by argininosuccinate lyase: argH (K9D25_07340).

## Reaction sequence 3 (genes listed for only part of it)
1. Ammonia => L-Glutamine. ATP + L-Glutamate + Ammonia <=> ADP + Orthophosphate + L-Glutamine (R00253, EC 6.3.1.2). Catalysed by glutamine synthetase: K9D25_00740, K9D25_01450, glnA (K9D25_13695), K9D25_19295.
2. L-Glutamine => Carbamoyl phosphate. 2 ATP + L-Glutamine + HCO3- + H2O <=> 2 ADP + Orthophosphate + L-Glutamate + Carbamoyl phosphate (R00575, EC 6.3.5.5). Catalysed by carbamoyl-phosphate synthase large subunit: carB (K9D25_13135); carbamoyl-phosphate synthase small subunit: carA (K9D25_13155).
3. Carbamoyl phosphate => L-Citrulline. Reaction R01398 (argF), as in step 1 of reaction sequence 2.
4. L-Citrulline => N-(L-Arginino)succinate. Reaction R01954 (K9D25_07815), as in step 2 of reaction sequence 2.
5. N-(L-Arginino)succinate => L-Arginine. Reaction R01086 (argH), as in step 3 of reaction sequence 2.
6. L-Arginine => CO2 + Ammonia. Reaction R13308. No gene is listed for this step.

## Further reactions
  N-Acetyl-L-citrulline => L-Citrulline. N-Acetyl-L-citrulline + H2O <=> Acetate + L-Citrulline (R09107, EC 3.5.1.16). Catalysed by acetylornithine deacetylase: argE.
  L-Glutamate <=> Ammonia. L-Glutamate + NAD+ + H2O <=> 2-Oxoglutarate + Ammonia + NADH + H+ (R00243, EC 1.4.1.2). Catalysed by glutamate dehydrogenase: K9D25_10590.
  Ammonia <=> Carbamoyl phosphate. ATP + Ammonia + HCO3- <=> ADP + Carbamoyl phosphate + H2O (R00150, EC 2.7.2.2). Catalysed by carbamate kinase: arcC (K9D25_24315).
  L-Glutamine => Ammonia. L-Glutamine + H2O <=> L-Glutamate + Ammonia (R00256, EC 3.5.1.2, 6.3.5.5). Catalysed by glutaminase: K9D25_00750; carbamoyl-phosphate synthase large subunit: carB; carbamoyl-phosphate synthase small subunit: carA; phosphoribosylformylglycinamidine synthase subunit PurQ / glutaminase: purQ (K9D25_13935).
  Urea-1-carboxylate => CO2. Urea-1-carboxylate + H2O <=> 2 CO2 + 2 Ammonia (R00005, EC 3.5.1.54). Catalysed by allophanate hydrolase: atzF (K9D25_06855).
  Urea => Ammonia + HCO3-. Urea + 2 H2O <=> HCO3- + 2 Ammonia (R13420, EC 3.5.1.5). Catalysed by urease subunit alpha: ureC (K9D25_17955), ureC (K9D25_22465), ureC (K9D25_23820); urease subunit gamma/beta: K9D25_17960, K9D25_22460, K9D25_23825.
  2-Oxoglutarate => L-Glutamate. L-Aspartate + 2-Oxoglutarate <=> Oxaloacetate + L-Glutamate (R00355, EC 2.6.1.1). Catalysed by aspartate aminotransferase: K9D25_13075.

This pathway is Arginine biosynthesis - Ancylobacter polymorphus.
KEGG pathway apol00220
Class: Metabolism > Amino acid metabolism

## Modules complete in this genome
  Ornithine biosynthesis, glutamate => ornithine (M00028)
  Arginine biosynthesis, ornithine => arginine (M00844)
